# Pseudomonas saudimassiliensis 12M76_air

Carbohydrate-active enzymes of this genome, by CAZy family (locus or protein name [GenBank protein]).
Taxonomy ID: 1461581
Lineage: cellular organisms; Bacteria; Pseudomonadati; Pseudomonadota; Gammaproteobacteria; Pseudomonadales; Pseudomonadaceae; Pseudomonas
Glycoside Hydrolases (GH) in 25 proteins; GlycosylTransferases (GT) in 24 proteins; Carbohydrate Esterases (CE) in 1 proteins; Carbohydrate-Binding Modules (CBM) in 7 proteins

GH1
  BN1049_02056 [CEA05392.1]
GH3
  BN1049_02138 (YcfO) [CEA05544.1]
GH13
  BN1049_00634 [CEA02076.1]
  BN1049_00635 [CEA02078.1]
  BN1049_02574 [CEA06196.1]
GH15
  BN1049_00061 [CEA00459.1]
GH23
  BN1049_00178 [CEA00816.1]
  BN1049_00712 [CEA02305.1]
  BN1049_02854 [CEA06466.1]
GH23+CBM50+CBM50
  BN1049_02831 [CEA06443.1]
GH33
  BN1049_02565 [CEA06187.1]
GH73
  BN1049_02629 [CEA06247.1]
GH77
  BN1049_02575 [CEA06197.1]
GH103
  BN1049_02557 (MltB) [CEA06179.1]
  BN1049_02564 [CEA06186.1]
GH186
  BN1049_00266 (MdoD) [CEA01018.1]
  BN1049_00266 (MdoD) [CEF25364.1]
GHnc
  BN1049_01327 [CEA04053.1]
  BN1049_02099 [CEA05463.1]
  BN1049_02099 [CEF27153.1]
  BN1049_02558 [CEA06180.1]
  BN1049_02558 [CEF27605.1]
GT1
  BN1049_01215 [CEA03731.1]
GT2
  BN1049_00268 [CEA01023.1]
GT4
  BN1049_02058 [CEA05396.1]
  BN1049_00379 [CEA01327.1]
  BN1049_02294 [CEA05837.1]
  BN1049_02299 [CEA05842.1]
  BN1049_02691 [CEA06307.1]
  BN1049_00377 [CEA01321.1]
  BN1049_00380 [CEA01330.1]
  BN1049_01003 [CEA03116.1]
  BN1049_02693 (fragment) [CEA06309.1]
GT5
  BN1049_02577 (GlgA) [CEA06199.1]
GT9
  BN1049_02292 (RfaF) [CEA05833.1]
  BN1049_02293 (WaaC) [CEA05835.1]
GT19
  BN1049_02236 (LpxB) [CEA05719.1]
GT28
  BN1049_00937 [CEA02940.1]
GT30
  BN1049_02314 [CEA05867.1]
GT35
  BN1049_01143 [CEA03517.1]
GT51
  BN1049_01787 [CEA04899.1]
  BN1049_03109 (MrcB) [CEA06857.1]
  BN1049_01241 [CEA03808.1]
GT73
  BN1049_02301 [CEA05844.1]
GT119
  BN1049_00938 (FtsW) [CEF26017.1]
  BN1049_02556 [CEA06178.1]
CE11
  BN1049_00931 (LpxC) [CEA02929.1]
CBM48+GH13
  BN1049_00633 [CEA02075.1]
  BN1049_02572 [CEA06194.1]
  BN1049_02576 [CEA06198.1]
CBM50
  BN1049_01706 [CEA04742.1]
  BN1049_02341 (AmiB) [CEA05922.1]
  BN1049_02461 [CEA06084.1]